AMP biosynthesis via salvage pathway in Anaerococcus nagyae

Class: Purine metabolism. Proteins placed by automatic annotation (unreviewed entries).

Sub-pathway: AMP from ADP
Step 1 of 1: adenylate kinase (EC 2.7.4.3). Genes: adk (DXA39_01020, A0A3E2TL16)
  AMP + ATP = 2 ADP [RHEA:12973]

Sub-pathway: AMP from adenine
Step 1 of 1: adenine phosphoribosyltransferase (EC 2.4.2.7). Genes: apt (DXA39_08195, A0A3E2TFV1)
  AMP + diphosphate = 5-phospho-alpha-D-ribose 1-diphosphate + adenine [RHEA:16609]
